# Aminobenzoate degradation - Pseudomonas hamedanensis
KEGG pathway phv00627
Organism: Pseudomonas hamedanensis (Prokaryotes > Bacteria > other Gammaproteobacteria > Pseudomonas)
The steps and any description are KEGG's general ones. This genome's genes are matched to them by orthology.
Only part of this genome's gene assignments is listed here.
Class: Metabolism > Xenobiotics biodegradation and metabolism

Reactions:
- Phenol => 4-Hydroxybenzoate. 4-Hydroxybenzoate <=> Phenol + CO2 (R01238, EC 4.1.1.61). Catalysed by flavin prenyltransferase: ubiX (HU739_025600).
- Crotonoyl-CoA => (S)-3-Hydroxybutanoyl-CoA. (S)-3-Hydroxybutanoyl-CoA <=> Crotonoyl-CoA + H2O (R03026, EC 4.2.1.17). Catalysed by enoyl-CoA hydratase: HU739_004550.
- Benzonitrile => Benzoate. Benzonitrile + 2 H2O <=> Benzoate + Ammonia (R05591, EC 3.5.5.1). Catalysed by nitrilase: HU739_004775.
- Benzamide => Benzoate. Benzamide + H2O <=> Benzoate + Ammonia (R05590, EC 3.5.1.4). Catalysed by amidase: HU739_004185, HU739_016515.
